DUMP biosynthesis in Pseudoalteromonas denitrificans DSM 6059

Class: Pyrimidine metabolism. Proteins placed by automatic annotation (unreviewed entries).

Sub-pathway: dUMP from dCTP (dUTP route)
Step 1 of 2: dCTP deaminase (EC 3.5.4.13). Genes: dcd (SAMN02745724_02701, A0A1I1MI55)
  dCTP + H2O + H(+) = dUTP + NH4(+) [RHEA:22680]
